One subsystem of AGORA2 Staphylococcus aureus subsp aureus MSHR1132, a genome-scale metabolic model of Staphylococcus aureus subsp aureus MSHR1132, version 2.01: 23 reactions and 27 genes.

reaction | equation | compartment | EC | gene rule | PMID
5-deoxyadenosine nuclosidase | 5-Deoxyadenosine + H2O => 5-deoxyribose + Adenine | cytosol | - | - | -
acetylornithine transaminase | N(2)-acetyl-L-ornithine + 2-Oxoglutarate <=> 2-acetamido-5-oxopentanoate + L-glutamate | cytosol | 2.6.1.11 | 985002.3.160_7.peg | -
ornithine transacetylase | N(2)-acetyl-L-ornithine + L-glutamate <=> N-acetyl-L-glutamate(2-) + Ornithine | cytosol | 2.3.1.35 | 985002.3.1860_17.peg | -
acetylglutamate kinase | N-acetyl-L-glutamate(2-) + ATP => N-acetyl-L-gamma-glutamyl phosphate(3-) + ADP | cytosol | 2.7.2.8 | 985002.3.159_19_1.peg | -
ornithine cyclodeaminase | Ornithine => Ammonium + L-proline | cytosol | 4.3.1.12 | 985002.3.95.peg | -
L-ProlineNADP+ 5-oxidoreductase | NADP+ + L-proline <=> 1-Pyrroline-5-carboxylate + 2 H+ + NADPH | cytosol | 1.5.1.2 | proC [SAMSHR1132_RS07040] | -
L-ProlineNAD+ 5-Oxidoreductase | NAD+ + L-proline => 1-Pyrroline-5-carboxylate + 2 H+ + NADH | cytosol | 1.5.1.2, 1.5.99.8 | proC [SAMSHR1132_RS07040] | -
Proline Dehydrogenase | FAD + L-proline => 1-Pyrroline-5-carboxylate + FADH2 + H+ | cytosol | 1.5.-.-, 1.5.99.8 | SAMSHR1132_RS08430 or SAMSHR1132_RS14015 | -
ornithine transaminase | 2-Oxoglutarate + Ornithine => L-Glutamate 5-semialdehyde + L-glutamate | cytosol | 2.6.1.13 | rocD [SAMSHR1132_RS00810] | -
allophanate hydrolase | Allophanate + H2O + 3 H+ => 2 CO2 + 2 Ammonium | cytosol | 3.5.1.54 | (pxpB [SAMSHR1132_RS07565] or SAMSHR1132_RS03485) and (SAMSHR1132_RS03490 or SAMSHR1132_RS07560) | -
amidase | 4-Guanidinobutanamide + H2O => 4-Guanidinobutanoate + Ammonium | cytosol | 3.5.1.4 | SAMSHR1132_RS09865 | -
amidase | H2O + 2-Phenylacetamide => Ammonium + phenylacetate | cytosol | 3.5.1.4 | SAMSHR1132_RS09865 | -
amidase | Acetamide + H2O => Acetate + Ammonium | cytosol | 3.5.1.4 | SAMSHR1132_RS09865 | -
amidase | Acrylamide + H2O => acrylate + Ammonium | cytosol | 3.5.1.4 | SAMSHR1132_RS09865 | -
Arginine deiminase | L-arginine + H2O => L-citrulline + Ammonium | cytosol | 3.5.3.6 | arcA [SAMSHR1132_RS13035] | -
arginine decarboxylase | L-arginine + H+ => agmatinium(2+) + CO2 | cytosol | 4.1.1.19 | SAMSHR1132_RS02215 | -
Carbamate kinase | ATP + CO2 + Ammonium <=> ADP + Carbamoyl phosphate + 2 H+ | cytosol | 2.7.2.2 | arcC [SAMSHR1132_RS05300] or arcC [SAMSHR1132_RS13020] | -
L-Erythro-4-Hydroxyglutamate:2-Oxoglutarate Aminotransferase | 2-Oxoglutarate + erythro-4-hydroxy-L-glutamate(1-) => 4-hydroxy-2-oxoglutarate(2-) + L-glutamate | cytosol | 2.6.1.1 | SAMSHR1132_RS09475 or SAMSHR1132_RS00430 | -
methylthioadenosine nucleosidase | 5-Methylthioadenosine + H2O => 5-Methylthio-D-ribose + Adenine | cytosol | 3.2.2.16 | mtnN [SAMSHR1132_RS07525] and mtnN [SAMSHR1132_RS07525] | -
Nitric Oxide Synthase (Intermediate Forming) | L-arginine + H+ + NADPH + O2 => H2O + NADP+ + N-(omega)-Hydroxyarginine | cytosol | 1.14.13.39 | SAMSHR1132_RS09360 | -
N-(omega)-Hydroxyarginine,NADPH:oxygen oxidoreductase (nitric-oxide-forming) | NADPH + 2 N-(omega)-Hydroxyarginine + 2 O2 => 2 L-citrulline + 2 H2O + H+ + NADP+ + 2 Nitric oxide | cytosol | 1.14.13.165 | SAMSHR1132_RS09360 | -
Proline dehydrogenase (trans-4-Hydroxy-L-proline) | trans-4-hydroxy-L-proline + FAD <=> L-1-Pyrroline-3-hydroxy-5-carboxylate + FADH2 + H+ | cytosol | 1.5.99.8 | SAMSHR1132_RS08430 or SAMSHR1132_RS14015 | -
urease | H2O + 2 H+ + Urea => CO2 + 2 Ammonium | cytosol | 3.5.1.5 | (ureC [SAMSHR1132_RS11255] and SAMSHR1132_RS11250 and SAMSHR1132_RS11245) or (ureE [SAMSHR1132_RS11260] and SAMSHR1132_RS11265 and SAMSHR1132_RS11275 and ureG [SAMSHR1132_RS11270]) | -

Genes: 985002.3.159_19_1.peg, 985002.3.160_7.peg, pxpB, SAMSHR1132_RS03485, SAMSHR1132_RS03490, SAMSHR1132_RS07560, SAMSHR1132_RS09865, arcA, SAMSHR1132_RS02215, arcC, SAMSHR1132_RS09475, SAMSHR1132_RS00430, mtnN, SAMSHR1132_RS09360, 985002.3.95.peg, rocD, 985002.3.1860_17.peg, proC, SAMSHR1132_RS08430, SAMSHR1132_RS14015, ureC, SAMSHR1132_RS11250, SAMSHR1132_RS11245, ureE, SAMSHR1132_RS11265, SAMSHR1132_RS11275, ureG

Subsystem: Arginine and proline metabolism